Pathway: Carotenoid biosynthesis - Aspergillus chevalieri
KEGG pathway ache00906
Organism: Aspergillus chevalieri (Eukaryotes > Fungi > Ascomycetes > Eurotiomycetes)
Projected from a reference pathway through KEGG orthologs, so not all of it need apply to this organism.
Only part of this genome's gene assignments is listed here.
Class: Metabolism > Metabolism of terpenoids and polyketides

Reactions
4'-Apo-beta,psi-caroten-4'-al => Neurosporaxanthin. 4'-Apo-beta,psi-caroten-4'-al + NAD+ + H2O <=> Neurosporaxanthin + NADH + H+ (R09783, EC 1.2.1.82). Catalysed by beta-apo-4'-carotenal oxygenase: ACHE_10403A.
